Organism: Leersia perrieri
Source: PlantRegMap
Method: promoter motif matches that lie in conserved elements or pass the FunTFBS conservation filter

Targets with a functional binding site (FunTFBS) (7):
LPERR01G04790, LPERR01G06120, LPERR01G18930, LPERR02G03350, LPERR03G07150, LPERR03G20740, LPERR06G08780

Targets with a motif in a conserved element (15):
LPERR01G10930, LPERR01G20350, LPERR01G33530, LPERR01G37340, LPERR02G24340, LPERR02G30360, LPERR03G05520, LPERR03G12280, LPERR04G17770, LPERR05G15590, LPERR05G21390, LPERR07G14120, LPERR08G08160, LPERR09G00580, LPERR11G12730

Regulon: LPERR12G04190 targets
